Isoleucine, leucine, valine biosynthesis in Haloarcula marismortui ATCC 43049

Genome GCF_000011085.1 (Euryarchaeota); 10 of 11 orthologous groups present.

- IlvA, Threonine deaminase (COG1171; EC 4.3.1.19): RR_RS03925 (WP_004965938.1, 420 aa), RR_RS09465 (WP_011223511.1, 342 aa), RR_RS15225 (WP_007189455.1, 403 aa)
- IlvB, Acetolactate synthase large subunit (COG0028; EC 2.2.1.6): RR_RS04635 (WP_011222840.1, 549 aa), RR_RS05510 (WP_004962630.1, 585 aa), RR_RS20610 (WP_007188559.1, 567 aa)
- IlvH, Acetolactate synthase small subunit (COG0440; EC 2.2.1.6): RR_RS05515 (WP_049938748.1, 195 aa)
- IlvC, Ketol-acid reductoisomerase (COG0059; EC 1.1.1.86): RR_RS05520 (WP_011222966.1, 343 aa)
- IlvD, Dihydroxyacid dehydratase (COG0129; EC 4.2.1.9): RR_RS05400 (WP_011222950.1, 575 aa)
- LeuA, Isopropylmalate synthase (COG0119; EC 2.3.3.13): RR_RS05505 (WP_049938747.1, 414 aa), RR_RS11565 (WP_011223790.1, 502 aa)
- LeuC, 3-isopropylmalate dehydratase large subunit (COG0065; EC 4.2.1.33): RR_RS05530 (WP_011222967.1, 473 aa)
- LeuD, 3-isopropylmalate dehydratase small subunit (COG0066; EC 4.2.1.33): RR_RS05535 (WP_004962615.1, 214 aa)
- IlvE, Branched-chain amino acid aminotransferase (COG0115; EC 2.6.1.42): RR_RS07125 (WP_011223187.1, 290 aa), RR_RS17635 (WP_004964767.1, 310 aa)
- AspB, Alanine aminotransferase (COG0436; EC 2.6.1.2): RR_RS07045 (WP_007190467.1, 372 aa), RR_RS09560 (WP_007188895.1, 381 aa), RR_RS10375 (WP_011223621.1, 386 aa), RR_RS19525 (WP_007189008.1, 373 aa), RR_RS20600 (WP_011224949.1, 372 aa)
Not found in this genome: TyrB (COG1448)
